Regulon: Traes_4BL_7911992DE targets (part 1 of 13)
Species: Triticum aestivum
Database: PlantRegMap

Genes with the motif in their promoter (15434):
EPlTAEG00000000001, EPlTAEG00000000009, EPlTAEG00000000010, EPlTAEG00000000028, EPlTAEG00000000031, EPlTAEG00000000032, EPlTAEG00000000039, EPlTAEG00000000048, EPlTAEG00000000050, EPlTAEG00000000058, EPlTAEG00000000063, EPlTAEG00000000065, EPlTAEG00000000082, EPlTAEG00000000085, EPlTAEG00000000093, EPlTAEG00000000097, EPlTAEG00000000102, EPlTAEG00000000103, EPlTAEG00000000125, EPlTAEG00000000131, EPlTAEG00000000133, EPlTAEG00000000140, EPlTAEG00000000142, EPlTAEG00000000151, EPlTAEG00000000158,
EPlTAEG00000000161, EPlTAEG00000000175, EPlTAEG00000000176, EPlTAEG00000000185, EPlTAEG00000000186, EPlTAEG00000000196, EPlTAEG00000000197, EPlTAEG00000000218, EPlTAEG00000000222, EPlTAEG00000000227, EPlTAEG00000000231, EPlTAEG00000000236, EPlTAEG00000000238, EPlTAEG00000000239, EPlTAEG00000000240, EPlTAEG00000000248, EPlTAEG00000000249, EPlTAEG00000000250, EPlTAEG00000000263, EPlTAEG00000000264, EPlTAEG00000000267, EPlTAEG00000000273, EPlTAEG00000000274, EPlTAEG00000000286, EPlTAEG00000000297,
EPlTAEG00000000299, EPlTAEG00000000300, EPlTAEG00000000303, EPlTAEG00000000308, EPlTAEG00000000312, EPlTAEG00000000323, EPlTAEG00000000324, EPlTAEG00000000326, EPlTAEG00000000328, EPlTAEG00000000330, EPlTAEG00000000337, EPlTAEG00000000346, EPlTAEG00000000348, EPlTAEG00000000355, EPlTAEG00000000356, EPlTAEG00000000358, EPlTAEG00000000359, EPlTAEG00000000372, EPlTAEG00000000380, EPlTAEG00000000383, EPlTAEG00000000401, EPlTAEG00000000404, EPlTAEG00000000428, EPlTAEG00000000429, EPlTAEG00000000435,
EPlTAEG00000000442, EPlTAEG00000000455, EPlTAEG00000000468, EPlTAEG00000000474, EPlTAEG00000000475, EPlTAEG00000000476, EPlTAEG00000000481, EPlTAEG00000000483, EPlTAEG00000000484, EPlTAEG00000000487, EPlTAEG00000000495, EPlTAEG00000000498, EPlTAEG00000000502, EPlTAEG00000000504, EPlTAEG00000000512, EPlTAEG00000000517, EPlTAEG00000000523, EPlTAEG00000000524, EPlTAEG00000000542, EPlTAEG00000000551, EPlTAEG00000000567, EPlTAEG00000000570, EPlTAEG00000000573, EPlTAEG00000000582, EPlTAEG00000000583,
EPlTAEG00000000586, EPlTAEG00000000587, EPlTAEG00000000588, EPlTAEG00000000591, EPlTAEG00000000593, EPlTAEG00000000601, EPlTAEG00000000603, EPlTAEG00000000605, EPlTAEG00000000615, EPlTAEG00000000628, EPlTAEG00000000635, EPlTAEG00000000641, EPlTAEG00000000660, EPlTAEG00000000672, EPlTAEG00000000681, EPlTAEG00000000693, EPlTAEG00000000697, EPlTAEG00000000703, EPlTAEG00000000704, EPlTAEG00000000715, EPlTAEG00000000721, EPlTAEG00000000728, EPlTAEG00000000733, EPlTAEG00000000736, EPlTAEG00000000749,
EPlTAEG00000000751, EPlTAEG00000000763, EPlTAEG00000000766, EPlTAEG00000000774, EPlTAEG00000000783, EPlTAEG00000000785, EPlTAEG00000000786, EPlTAEG00000000829, EPlTAEG00000000847, EPlTAEG00000000850, EPlTAEG00000000853, EPlTAEG00000000865, EPlTAEG00000000869, EPlTAEG00000000871, EPlTAEG00000000876, EPlTAEG00000000893, EPlTAEG00000000898, EPlTAEG00000000928, EPlTAEG00000000939, EPlTAEG00000000941, EPlTAEG00000000949, EPlTAEG00000000959, EPlTAEG00000000967, EPlTAEG00000000968, EPlTAEG00000000972,
EPlTAEG00000000991, EPlTAEG00000000993, EPlTAEG00000000997, EPlTAEG00000001005, EPlTAEG00000001009, EPlTAEG00000001010, EPlTAEG00000001016, EPlTAEG00000001020, EPlTAEG00000001027, EPlTAEG00000001036, EPlTAEG00000001038, EPlTAEG00000001041, EPlTAEG00000001053, EPlTAEG00000001057, EPlTAEG00000001064, EPlTAEG00000001067, EPlTAEG00000001068, EPlTAEG00000001073, EPlTAEG00000001074, EPlTAEG00000001094, EPlTAEG00000001100, EPlTAEG00000001102, EPlTAEG00000001119, EPlTAEG00000001125, EPlTAEG00000001127,
EPlTAEG00000001136, EPlTAEG00000001149, EPlTAEG00000001150, EPlTAEG00000001153, EPlTAEG00000001157, EPlTAEG00000001169, EPlTAEG00000001179, EPlTAEG00000001193, EPlTAEG00000001199, EPlTAEG00000001213, EPlTAEG00000001214, EPlTAEG00000001216, EPlTAEG00000001225, EPlTAEG00000001231, EPlTAEG00000001233, EPlTAEG00000001236, EPlTAEG00000001256, EPlTAEG00000001262, EPlTAEG00000001279, EPlTAEG00000001280, EPlTAEG00000001307, EPlTAEG00000001314, EPlTAEG00000001323, EPlTAEG00000001326, EPlTAEG00000001330,
EPlTAEG00000001331, EPlTAEG00000001344, EPlTAEG00000001346, EPlTAEG00000001348, EPlTAEG00000001349, EPlTAEG00000001352, EPlTAEG00000001354, EPlTAEG00000001356, EPlTAEG00000001358, EPlTAEG00000001369, EPlTAEG00000001371, EPlTAEG00000001379, EPlTAEG00000001380, EPlTAEG00000001385, EPlTAEG00000001387, EPlTAEG00000001388, EPlTAEG00000001389, EPlTAEG00000001401, EPlTAEG00000001404, EPlTAEG00000001420, EPlTAEG00000001421, EPlTAEG00000001429, EPlTAEG00000001431, EPlTAEG00000001439, EPlTAEG00000001449,
EPlTAEG00000001457, EPlTAEG00000001465, EPlTAEG00000001473, EPlTAEG00000001485, EPlTAEG00000001491, EPlTAEG00000001509, EPlTAEG00000001510, EPlTAEG00000001514, EPlTAEG00000001521, EPlTAEG00000001525, EPlTAEG00000001530, EPlTAEG00000001536, EPlTAEG00000001537, EPlTAEG00000001542, EPlTAEG00000001549, EPlTAEG00000001550, EPlTAEG00000001556, EPlTAEG00000001561, EPlTAEG00000001566, EPlTAEG00000001571, EPlTAEG00000001574, EPlTAEG00000001596, EPlTAEG00000001599, EPlTAEG00000001602, EPlTAEG00000001608,
EPlTAEG00000001617, EPlTAEG00000001622, EPlTAEG00000001632, EPlTAEG00000001641, EPlTAEG00000001647, EPlTAEG00000001658, EPlTAEG00000001662, EPlTAEG00000001670, EPlTAEG00000001674, EPlTAEG00000001676, EPlTAEG00000001679, EPlTAEG00000001687, EPlTAEG00000001696, EPlTAEG00000001697, EPlTAEG00000001699, EPlTAEG00000001704, EPlTAEG00000001714, EPlTAEG00000001715, EPlTAEG00000001721, EPlTAEG00000001722, EPlTAEG00000001723, EPlTAEG00000001724, EPlTAEG00000001731, EPlTAEG00000001732, EPlTAEG00000001734,
EPlTAEG00000001736, EPlTAEG00000001743, EPlTAEG00000001744, EPlTAEG00000001745, EPlTAEG00000001746, EPlTAEG00000001750, EPlTAEG00000001755, EPlTAEG00000001756, EPlTAEG00000001760, EPlTAEG00000001763, EPlTAEG00000001780, EPlTAEG00000001784, EPlTAEG00000001795, EPlTAEG00000001796, EPlTAEG00000001806, EPlTAEG00000001812, EPlTAEG00000001820, EPlTAEG00000001823, EPlTAEG00000001830, EPlTAEG00000001847, EPlTAEG00000001855, EPlTAEG00000001863, EPlTAEG00000001866, EPlTAEG00000001867, EPlTAEG00000001873,
EPlTAEG00000001892, EPlTAEG00000001894, EPlTAEG00000001897, EPlTAEG00000001900, EPlTAEG00000001902, EPlTAEG00000001906, EPlTAEG00000001910, EPlTAEG00000001911, EPlTAEG00000001917, EPlTAEG00000001920, EPlTAEG00000001939, EPlTAEG00000001942, EPlTAEG00000001951, EPlTAEG00000001954, EPlTAEG00000001963, EPlTAEG00000001966, EPlTAEG00000001969, EPlTAEG00000001972, EPlTAEG00000001983, EPlTAEG00000001996, EPlTAEG00000002006, EPlTAEG00000002008, EPlTAEG00000002009, EPlTAEG00000002017, EPlTAEG00000002022,
EPlTAEG00000002028, EPlTAEG00000002032, EPlTAEG00000002034, EPlTAEG00000002038, EPlTAEG00000002040, EPlTAEG00000002048, EPlTAEG00000002051, EPlTAEG00000002061, EPlTAEG00000002062, EPlTAEG00000002067, EPlTAEG00000002083, EPlTAEG00000002092, EPlTAEG00000002104, EPlTAEG00000002116, EPlTAEG00000002126, EPlTAEG00000002127, EPlTAEG00000002139, EPlTAEG00000002147, EPlTAEG00000002149, EPlTAEG00000002153, EPlTAEG00000002183, EPlTAEG00000002187, EPlTAEG00000002193, EPlTAEG00000002202, EPlTAEG00000002209,
EPlTAEG00000002211, EPlTAEG00000002218, EPlTAEG00000002223, EPlTAEG00000002228, EPlTAEG00000002236, EPlTAEG00000002238, EPlTAEG00000002247, EPlTAEG00000002250, EPlTAEG00000002251, EPlTAEG00000002255, EPlTAEG00000002257, EPlTAEG00000002259, EPlTAEG00000002271, EPlTAEG00000002273, EPlTAEG00000002283, EPlTAEG00000002294, EPlTAEG00000002302, EPlTAEG00000002306, EPlTAEG00000002307, EPlTAEG00000002316, EPlTAEG00000002326, EPlTAEG00000002331, EPlTAEG00000002340, EPlTAEG00000002344, EPlTAEG00000002352,
EPlTAEG00000002387, EPlTAEG00000002388, EPlTAEG00000002393, EPlTAEG00000002400, EPlTAEG00000002407, EPlTAEG00000002408, EPlTAEG00000002430, EPlTAEG00000002433, EPlTAEG00000002440, EPlTAEG00000002450, EPlTAEG00000002465, EPlTAEG00000002468, EPlTAEG00000002471, EPlTAEG00000002490, EPlTAEG00000002500, EPlTAEG00000002518, EPlTAEG00000002536, EPlTAEG00000002554, EPlTAEG00000002561, EPlTAEG00000002562, EPlTAEG00000002573, EPlTAEG00000002575, EPlTAEG00000002577, EPlTAEG00000002580, EPlTAEG00000002586,
EPlTAEG00000002589, EPlTAEG00000002604, EPlTAEG00000002616, EPlTAEG00000002626, EPlTAEG00000002628, EPlTAEG00000002633, EPlTAEG00000002636, EPlTAEG00000002642, EPlTAEG00000002643, EPlTAEG00000002646, EPlTAEG00000002652, EPlTAEG00000002669, EPlTAEG00000002674, EPlTAEG00000002685, EPlTAEG00000002686, EPlTAEG00000002689, EPlTAEG00000002694, EPlTAEG00000002729, EPlTAEG00000002732, EPlTAEG00000002735, EPlTAEG00000002736, EPlTAEG00000002745, EPlTAEG00000002752, EPlTAEG00000002754, EPlTAEG00000002758,
EPlTAEG00000002761, EPlTAEG00000002763, EPlTAEG00000002769, EPlTAEG00000002780, EPlTAEG00000002787, EPlTAEG00000002790, EPlTAEG00000002792, EPlTAEG00000002802, EPlTAEG00000002804, EPlTAEG00000002813, EPlTAEG00000002823, EPlTAEG00000002839, EPlTAEG00000002840, EPlTAEG00000002842, EPlTAEG00000002847, EPlTAEG00000002868, EPlTAEG00000002891, EPlTAEG00000002893, EPlTAEG00000002897, EPlTAEG00000002905, EPlTAEG00000002911, EPlTAEG00000002915, EPlTAEG00000002918, EPlTAEG00000002920, EPlTAEG00000002929,
EPlTAEG00000002930, EPlTAEG00000002931, EPlTAEG00000002933, EPlTAEG00000002936, EPlTAEG00000002938, EPlTAEG00000002945, EPlTAEG00000002947, EPlTAEG00000002958, EPlTAEG00000002959, EPlTAEG00000002962, EPlTAEG00000002963, EPlTAEG00000002974, EPlTAEG00000002977, EPlTAEG00000002982, EPlTAEG00000002984, EPlTAEG00000002990, EPlTAEG00000002998, EPlTAEG00000003011, EPlTAEG00000003018, EPlTAEG00000003023, EPlTAEG00000003034, EPlTAEG00000003042, EPlTAEG00000003051, EPlTAEG00000003056, EPlTAEG00000003060,
EPlTAEG00000003061, EPlTAEG00000003074, EPlTAEG00000003080, EPlTAEG00000003082, EPlTAEG00000003090, EPlTAEG00000003092, EPlTAEG00000003095, EPlTAEG00000003107, EPlTAEG00000003120, EPlTAEG00000003122, EPlTAEG00000003123, EPlTAEG00000003138, EPlTAEG00000003139, EPlTAEG00000003143, EPlTAEG00000003146, EPlTAEG00000003172, EPlTAEG00000003176, EPlTAEG00000003180, EPlTAEG00000003184, EPlTAEG00000003195, EPlTAEG00000003196, EPlTAEG00000003198, EPlTAEG00000003204, EPlTAEG00000003205, EPlTAEG00000003210,
EPlTAEG00000003218, EPlTAEG00000003232, EPlTAEG00000003234, EPlTAEG00000003235, EPlTAEG00000003245, EPlTAEG00000003263, EPlTAEG00000003264, EPlTAEG00000003268, EPlTAEG00000003269, EPlTAEG00000003270, EPlTAEG00000003273, EPlTAEG00000003279, EPlTAEG00000003291, EPlTAEG00000003293, EPlTAEG00000003304, EPlTAEG00000003316, EPlTAEG00000003317, EPlTAEG00000003326, EPlTAEG00000003340, EPlTAEG00000003347, EPlTAEG00000003351, EPlTAEG00000003360, EPlTAEG00000003363, EPlTAEG00000003368, EPlTAEG00000003370,
EPlTAEG00000003378, EPlTAEG00000003381, EPlTAEG00000003384, EPlTAEG00000003386, EPlTAEG00000003387, EPlTAEG00000003388, EPlTAEG00000003396, EPlTAEG00000003399, EPlTAEG00000003401, EPlTAEG00000003412, EPlTAEG00000003417, EPlTAEG00000003424, EPlTAEG00000003441, EPlTAEG00000003443, EPlTAEG00000003445, EPlTAEG00000003451, EPlTAEG00000003453, EPlTAEG00000003454, EPlTAEG00000003457, EPlTAEG00000003467, EPlTAEG00000003482, EPlTAEG00000003495, EPlTAEG00000003497, EPlTAEG00000003502, EPlTAEG00000003505,
EPlTAEG00000003507, EPlTAEG00000003510, EPlTAEG00000003511, EPlTAEG00000003514, EPlTAEG00000003515, EPlTAEG00000003516, EPlTAEG00000003517, EPlTAEG00000003518, EPlTAEG00000003519, EPlTAEG00000003521, EPlTAEG00000003529, EPlTAEG00000003538, EPlTAEG00000003541, EPlTAEG00000003549, EPlTAEG00000003553, EPlTAEG00000003565, EPlTAEG00000003575, EPlTAEG00000003577, EPlTAEG00000003582, EPlTAEG00000003584, EPlTAEG00000003587, EPlTAEG00000003591, EPlTAEG00000003593, EPlTAEG00000003596, EPlTAEG00000003598,
EPlTAEG00000003605, EPlTAEG00000003608, EPlTAEG00000003615, EPlTAEG00000003621, EPlTAEG00000003638, EPlTAEG00000003649, EPlTAEG00000003650, EPlTAEG00000003651, EPlTAEG00000003657, EPlTAEG00000003659, EPlTAEG00000003666, EPlTAEG00000003668, EPlTAEG00000003670, EPlTAEG00000003678, EPlTAEG00000003679, EPlTAEG00000003682, EPlTAEG00000003683, EPlTAEG00000003710, EPlTAEG00000003714, EPlTAEG00000003715, EPlTAEG00000003720, EPlTAEG00000003721, EPlTAEG00000003744, EPlTAEG00000003747, EPlTAEG00000003752,
EPlTAEG00000003753, EPlTAEG00000003755, EPlTAEG00000003756, EPlTAEG00000003757, EPlTAEG00000003769, EPlTAEG00000003779, EPlTAEG00000003781, EPlTAEG00000003788, EPlTAEG00000003794, EPlTAEG00000003797, EPlTAEG00000003799, EPlTAEG00000003802, EPlTAEG00000003803, EPlTAEG00000003806, EPlTAEG00000003807, EPlTAEG00000003809, EPlTAEG00000003825, EPlTAEG00000003833, EPlTAEG00000003842, EPlTAEG00000003846, EPlTAEG00000003847, EPlTAEG00000003858, EPlTAEG00000003864, EPlTAEG00000003865, EPlTAEG00000003869,
EPlTAEG00000003874, EPlTAEG00000003882, EPlTAEG00000003886, EPlTAEG00000003887, EPlTAEG00000003891, EPlTAEG00000003899, EPlTAEG00000003900, EPlTAEG00000003903, EPlTAEG00000003911, EPlTAEG00000003915, EPlTAEG00000003922, EPlTAEG00000003927, EPlTAEG00000003929, EPlTAEG00000003931, EPlTAEG00000003937, EPlTAEG00000003940, EPlTAEG00000003941, EPlTAEG00000003955, EPlTAEG00000003960, EPlTAEG00000003974, EPlTAEG00000003977, EPlTAEG00000003981, EPlTAEG00000003989, EPlTAEG00000003995, EPlTAEG00000004001,
EPlTAEG00000004006, EPlTAEG00000004018, EPlTAEG00000004020, EPlTAEG00000004023, EPlTAEG00000004024, EPlTAEG00000004028, EPlTAEG00000004037, EPlTAEG00000004054, EPlTAEG00000004074, EPlTAEG00000004076, EPlTAEG00000004079, EPlTAEG00000004090, EPlTAEG00000004091, EPlTAEG00000004092, EPlTAEG00000004094, EPlTAEG00000004096, EPlTAEG00000004097, EPlTAEG00000004109, EPlTAEG00000004120, EPlTAEG00000004125, EPlTAEG00000004126, EPlTAEG00000004131, EPlTAEG00000004132, EPlTAEG00000004133, EPlTAEG00000004136,
EPlTAEG00000004139, EPlTAEG00000004143, EPlTAEG00000004145, EPlTAEG00000004147, EPlTAEG00000004150, EPlTAEG00000004152, EPlTAEG00000004161, EPlTAEG00000004163, EPlTAEG00000004165, EPlTAEG00000004168, EPlTAEG00000004180, EPlTAEG00000004185, EPlTAEG00000004187, EPlTAEG00000004189, EPlTAEG00000004193, EPlTAEG00000004199, EPlTAEG00000004200, EPlTAEG00000004210, EPlTAEG00000004216, EPlTAEG00000004218, EPlTAEG00000004224, EPlTAEG00000004236, EPlTAEG00000004240, EPlTAEG00000004249, EPlTAEG00000004251,
EPlTAEG00000004257, EPlTAEG00000004258, EPlTAEG00000004260, EPlTAEG00000004261, EPlTAEG00000004264, EPlTAEG00000004272, EPlTAEG00000004277, EPlTAEG00000004283, EPlTAEG00000004285, EPlTAEG00000004287, EPlTAEG00000004293, EPlTAEG00000004297, EPlTAEG00000004300, EPlTAEG00000004301, EPlTAEG00000004303, EPlTAEG00000004304, EPlTAEG00000004310, EPlTAEG00000004319, EPlTAEG00000004321, EPlTAEG00000004329, EPlTAEG00000004333, EPlTAEG00000004338, EPlTAEG00000004351, EPlTAEG00000004353, EPlTAEG00000004357,
EPlTAEG00000004359, EPlTAEG00000004362, EPlTAEG00000004370, EPlTAEG00000004377, EPlTAEG00000004379, EPlTAEG00000004387, EPlTAEG00000004388, EPlTAEG00000004389, EPlTAEG00000004391, EPlTAEG00000004396, EPlTAEG00000004405, EPlTAEG00000004407, EPlTAEG00000004413, EPlTAEG00000004416, EPlTAEG00000004423, EPlTAEG00000004430, EPlTAEG00000004438, EPlTAEG00000004443, EPlTAEG00000004447, EPlTAEG00000004455, EPlTAEG00000004465, EPlTAEG00000004472, EPlTAEG00000004486, EPlTAEG00000004487, EPlTAEG00000004490,
EPlTAEG00000004501, EPlTAEG00000004505, EPlTAEG00000004511, EPlTAEG00000004513, EPlTAEG00000004521, EPlTAEG00000004522, EPlTAEG00000004536, EPlTAEG00000004537, EPlTAEG00000004539, EPlTAEG00000004544, EPlTAEG00000004558, EPlTAEG00000004560, EPlTAEG00000004567, EPlTAEG00000004570, EPlTAEG00000004574, EPlTAEG00000004576, EPlTAEG00000004593, EPlTAEG00000004601, EPlTAEG00000004607, EPlTAEG00000004611, EPlTAEG00000004615, EPlTAEG00000004617, EPlTAEG00000004636, EPlTAEG00000004647, EPlTAEG00000004648,
EPlTAEG00000004650, EPlTAEG00000004651, EPlTAEG00000004655, EPlTAEG00000004663, EPlTAEG00000004664, EPlTAEG00000004665, EPlTAEG00000004670, EPlTAEG00000004674, EPlTAEG00000004687, EPlTAEG00000004694, EPlTAEG00000004695, EPlTAEG00000004700, EPlTAEG00000004710, EPlTAEG00000004714, EPlTAEG00000004723, EPlTAEG00000004724, EPlTAEG00000004734, EPlTAEG00000004744, EPlTAEG00000004745, EPlTAEG00000004752, EPlTAEG00000004755, EPlTAEG00000004759, EPlTAEG00000004762, EPlTAEG00000004775, EPlTAEG00000004778,
EPlTAEG00000004786, EPlTAEG00000004787, EPlTAEG00000004788, EPlTAEG00000004796, EPlTAEG00000004807, EPlTAEG00000004808, EPlTAEG00000004811, EPlTAEG00000004813, EPlTAEG00000004815, EPlTAEG00000004818, EPlTAEG00000004854, EPlTAEG00000004855, EPlTAEG00000004885, EPlTAEG00000004887, EPlTAEG00000004891, EPlTAEG00000004894, EPlTAEG00000004895, EPlTAEG00000004896, EPlTAEG00000004901, EPlTAEG00000004902, EPlTAEG00000004906, EPlTAEG00000004909, EPlTAEG00000004928, EPlTAEG00000004934, EPlTAEG00000004948,
EPlTAEG00000004950, EPlTAEG00000004954, EPlTAEG00000004957, EPlTAEG00000004959, EPlTAEG00000004960, EPlTAEG00000004967, EPlTAEG00000004977, EPlTAEG00000004978, EPlTAEG00000004986, EPlTAEG00000004991, EPlTAEG00000004997, EPlTAEG00000004998, EPlTAEG00000005000, EPlTAEG00000005004, EPlTAEG00000005018, EPlTAEG00000005020, EPlTAEG00000005024, EPlTAEG00000005029, EPlTAEG00000005032, EPlTAEG00000005033, EPlTAEG00000005034, EPlTAEG00000005036, EPlTAEG00000005037, EPlTAEG00000005038, EPlTAEG00000005045,
EPlTAEG00000005053, EPlTAEG00000005054, EPlTAEG00000005055, EPlTAEG00000005056, EPlTAEG00000005057, EPlTAEG00000005059, EPlTAEG00000005061, EPlTAEG00000005067, EPlTAEG00000005070, EPlTAEG00000005073, EPlTAEG00000005084, EPlTAEG00000005090, EPlTAEG00000005112, EPlTAEG00000005116, EPlTAEG00000005127, EPlTAEG00000005140, EPlTAEG00000005151, EPlTAEG00000005155, EPlTAEG00000005158, EPlTAEG00000005159, EPlTAEG00000005167, EPlTAEG00000005171, EPlTAEG00000005173, EPlTAEG00000005179, EPlTAEG00000005181,
EPlTAEG00000005182, EPlTAEG00000005192, EPlTAEG00000005196, EPlTAEG00000005211, EPlTAEG00000005212, EPlTAEG00000005220, EPlTAEG00000005223, EPlTAEG00000005225, EPlTAEG00000005237, EPlTAEG00000005239, EPlTAEG00000005245, EPlTAEG00000005246, EPlTAEG00000005247, EPlTAEG00000005263, EPlTAEG00000005265, EPlTAEG00000005271, EPlTAEG00000005283, EPlTAEG00000005293, EPlTAEG00000005295, EPlTAEG00000005298, EPlTAEG00000005317, EPlTAEG00000005318, EPlTAEG00000005324, EPlTAEG00000005326, EPlTAEG00000005334,
EPlTAEG00000005340, EPlTAEG00000005344, EPlTAEG00000005349, EPlTAEG00000005352, EPlTAEG00000005354, EPlTAEG00000005366, EPlTAEG00000005370, EPlTAEG00000005376, EPlTAEG00000005391, EPlTAEG00000005392, EPlTAEG00000005411, EPlTAEG00000005418, EPlTAEG00000005419, EPlTAEG00000005422, EPlTAEG00000005424, EPlTAEG00000005430, EPlTAEG00000005433, EPlTAEG00000005444, EPlTAEG00000005450, EPlTAEG00000005452, EPlTAEG00000005456, EPlTAEG00000005458, EPlTAEG00000005463, EPlTAEG00000005467, EPlTAEG00000005470,
EPlTAEG00000005481, EPlTAEG00000005496, EPlTAEG00000005499, EPlTAEG00000005504, EPlTAEG00000005513, EPlTAEG00000005515, EPlTAEG00000005516, EPlTAEG00000005532, EPlTAEG00000005534, EPlTAEG00000005536, EPlTAEG00000005540, EPlTAEG00000005545, EPlTAEG00000005550, EPlTAEG00000005551, EPlTAEG00000005558, EPlTAEG00000005572, EPlTAEG00000005575, EPlTAEG00000005589, EPlTAEG00000005597, EPlTAEG00000005598, EPlTAEG00000005607, EPlTAEG00000005609, EPlTAEG00000005610, EPlTAEG00000005619, EPlTAEG00000005624,
EPlTAEG00000005656, EPlTAEG00000005658, EPlTAEG00000005664, EPlTAEG00000005668, EPlTAEG00000005669, EPlTAEG00000005675, EPlTAEG00000005699, EPlTAEG00000005707, EPlTAEG00000005709, EPlTAEG00000005712, EPlTAEG00000005713, EPlTAEG00000005715, EPlTAEG00000005719, EPlTAEG00000005721, EPlTAEG00000005724, EPlTAEG00000005730, EPlTAEG00000005738, EPlTAEG00000005748, EPlTAEG00000005768, EPlTAEG00000005776, EPlTAEG00000005780, EPlTAEG00000005783, EPlTAEG00000005784, EPlTAEG00000005792, EPlTAEG00000005794,
EPlTAEG00000005796, EPlTAEG00000005797, EPlTAEG00000005804, EPlTAEG00000005807, EPlTAEG00000005812, EPlTAEG00000005814, EPlTAEG00000005825, EPlTAEG00000005833, EPlTAEG00000005843, EPlTAEG00000005850, EPlTAEG00000005856, EPlTAEG00000005857, EPlTAEG00000005858, EPlTAEG00000005862, EPlTAEG00000005869, EPlTAEG00000005877, EPlTAEG00000005878, EPlTAEG00000005883, EPlTAEG00000005898, EPlTAEG00000005914, EPlTAEG00000005921, EPlTAEG00000005929, EPlTAEG00000005942, EPlTAEG00000005945, EPlTAEG00000005946,
EPlTAEG00000005948, EPlTAEG00000005950, EPlTAEG00000005951, EPlTAEG00000005954, EPlTAEG00000005955, EPlTAEG00000005964, EPlTAEG00000005971, EPlTAEG00000005973, EPlTAEG00000005977, EPlTAEG00000005993, EPlTAEG00000005998, EPlTAEG00000006003, EPlTAEG00000006008, EPlTAEG00000006019, EPlTAEG00000006023, EPlTAEG00000006025, EPlTAEG00000006044, EPlTAEG00000006048, EPlTAEG00000006051, EPlTAEG00000006054, EPlTAEG00000006062, EPlTAEG00000006070, EPlTAEG00000006090, EPlTAEG00000006092, EPlTAEG00000006098,
EPlTAEG00000006100, EPlTAEG00000006101, EPlTAEG00000006103, EPlTAEG00000006105, EPlTAEG00000006110, EPlTAEG00000006118, EPlTAEG00000006133, EPlTAEG00000006155, EPlTAEG00000006157, EPlTAEG00000006177, EPlTAEG00000006183, EPlTAEG00000006188, EPlTAEG00000006189, EPlTAEG00000006190, EPlTAEG00000006195, EPlTAEG00000006204, EPlTAEG00000006205, EPlTAEG00000006213, EPlTAEG00000006240, EPlTAEG00000006247, EPlTAEG00000006285, EPlTAEG00000006289, EPlTAEG00000006290, EPlTAEG00000006291, EPlTAEG00000006293,
EPlTAEG00000006295, EPlTAEG00000006297, EPlTAEG00000006303, EPlTAEG00000006306, EPlTAEG00000006313, EPlTAEG00000006315, EPlTAEG00000006331, EPlTAEG00000006341, EPlTAEG00000006342, EPlTAEG00000006354, EPlTAEG00000006355, EPlTAEG00000006356, EPlTAEG00000006362, EPlTAEG00000006363, EPlTAEG00000006364, EPlTAEG00000006368, EPlTAEG00000006369, EPlTAEG00000006374, EPlTAEG00000006377, EPlTAEG00000006378, EPlTAEG00000006382, EPlTAEG00000006390, EPlTAEG00000006395, EPlTAEG00000006408, EPlTAEG00000006410,
EPlTAEG00000006411, EPlTAEG00000006423, EPlTAEG00000006424, EPlTAEG00000006428, EPlTAEG00000006433, EPlTAEG00000006434, EPlTAEG00000006450, EPlTAEG00000006451, EPlTAEG00000006454, EPlTAEG00000006460, EPlTAEG00000006461, EPlTAEG00000006469, EPlTAEG00000006470, EPlTAEG00000006475, EPlTAEG00000006477, EPlTAEG00000006479, EPlTAEG00000006490, EPlTAEG00000006494, EPlTAEG00000006495, EPlTAEG00000006498, EPlTAEG00000006509, EPlTAEG00000006511, EPlTAEG00000006516, EPlTAEG00000006525, EPlTAEG00000006530,
EPlTAEG00000006555, EPlTAEG00000006557, EPlTAEG00000006560, EPlTAEG00000006562, EPlTAEG00000006564, EPlTAEG00000006567, EPlTAEG00000006574, EPlTAEG00000006581, EPlTAEG00000006583, EPlTAEG00000006585, EPlTAEG00000006590, EPlTAEG00000006591, EPlTAEG00000006603, EPlTAEG00000006613, EPlTAEG00000006614, EPlTAEG00000006616, EPlTAEG00000006617, EPlTAEG00000006619, EPlTAEG00000006624, EPlTAEG00000006626, EPlTAEG00000006632, EPlTAEG00000006633, EPlTAEG00000006635, EPlTAEG00000006650, EPlTAEG00000006662,
EPlTAEG00000006664, EPlTAEG00000006665, EPlTAEG00000006666, EPlTAEG00000006668, EPlTAEG00000006671, EPlTAEG00000006674, EPlTAEG00000006689, EPlTAEG00000006695, EPlTAEG00000006702, EPlTAEG00000006704, EPlTAEG00000006712, EPlTAEG00000006719, EPlTAEG00000006722, EPlTAEG00000006724, EPlTAEG00000006728, EPlTAEG00000006734, EPlTAEG00000006736, EPlTAEG00000006738, EPlTAEG00000006741, EPlTAEG00000006754, EPlTAEG00000006757, EPlTAEG00000006767, EPlTAEG00000006778, EPlTAEG00000006781, EPlTAEG00000006782,
EPlTAEG00000006787, EPlTAEG00000006804, EPlTAEG00000006814, EPlTAEG00000006821, EPlTAEG00000006828, EPlTAEG00000006830, EPlTAEG00000006836, EPlTAEG00000006840, EPlTAEG00000006842, EPlTAEG00000006844, EPlTAEG00000006845, EPlTAEG00000006846, EPlTAEG00000006852, EPlTAEG00000006858, EPlTAEG00000006859, EPlTAEG00000006874, EPlTAEG00000006876, EPlTAEG00000006878, EPlTAEG00000006879, EPlTAEG00000006891, EPlTAEG00000006896, EPlTAEG00000006898, EPlTAEG00000006900, EPlTAEG00000006905, EPlTAEG00000006907,
EPlTAEG00000006922, EPlTAEG00000006935, EPlTAEG00000006936, EPlTAEG00000006941, EPlTAEG00000006942, EPlTAEG00000006952, EPlTAEG00000006982, EPlTAEG00000006988, EPlTAEG00000006991, EPlTAEG00000006996, EPlTAEG00000007006, EPlTAEG00000007016, EPlTAEG00000007021, EPlTAEG00000007026, EPlTAEG00000007043, EPlTAEG00000007044, EPlTAEG00000007059, EPlTAEG00000007072, EPlTAEG00000007073, EPlTAEG00000007074, EPlTAEG00000007085, EPlTAEG00000007087, EPlTAEG00000007088, EPlTAEG00000007097, EPlTAEG00000007100,
EPlTAEG00000007101, EPlTAEG00000007106, EPlTAEG00000007115, EPlTAEG00000007118, EPlTAEG00000007121, EPlTAEG00000007123, EPlTAEG00000007128, EPlTAEG00000007136, EPlTAEG00000007146, EPlTAEG00000007147, EPlTAEG00000007156, EPlTAEG00000007165, EPlTAEG00000007166, EPlTAEG00000007175, EPlTAEG00000007177, EPlTAEG00000007178, EPlTAEG00000007203, EPlTAEG00000007208, EPlTAEG00000007212, EPlTAEG00000007213, EPlTAEG00000007218, EPlTAEG00000007232, EPlTAEG00000007246, EPlTAEG00000007259, EPlTAEG00000007270,
EPlTAEG00000007274, EPlTAEG00000007285, EPlTAEG00000007287, EPlTAEG00000007301, EPlTAEG00000007310, EPlTAEG00000007318, EPlTAEG00000007330, EPlTAEG00000007333, EPlTAEG00000007336, EPlTAEG00000007337, EPlTAEG00000007340, EPlTAEG00000007341, EPlTAEG00000007355, EPlTAEG00000007356, EPlTAEG00000007364, EPlTAEG00000007366, EPlTAEG00000007369, EPlTAEG00000007373, EPlTAEG00000007379, EPlTAEG00000007389, EPlTAEG00000007395, EPlTAEG00000007409, EPlTAEG00000007414, EPlTAEG00000007425, EPlTAEG00000007430,
EPlTAEG00000007431, EPlTAEG00000007443, EPlTAEG00000007444, EPlTAEG00000007447, EPlTAEG00000007454, EPlTAEG00000007464, EPlTAEG00000007475, EPlTAEG00000007477, EPlTAEG00000007482, EPlTAEG00000007490, EPlTAEG00000007499, EPlTAEG00000007506, EPlTAEG00000007510, EPlTAEG00000007516, EPlTAEG00000007518, EPlTAEG00000007530, EPlTAEG00000007539, EPlTAEG00000007552, EPlTAEG00000007554, EPlTAEG00000007555, EPlTAEG00000007564, EPlTAEG00000007565, EPlTAEG00000007567, EPlTAEG00000007584, EPlTAEG00000007592
